Formaldehyde degradation in Salipiger abyssi

Class: One-carbon metabolism. Proteins placed by automatic annotation (unreviewed entries).

Sub-pathway: formate from formaldehyde (glutathione route)
Step 1 of 3: S-(hydroxymethyl)glutathione synthase (EC 4.4.1.22). Genes: gfa (Ga0080574_TMP304, A0A1P8UMQ0)
  S-(hydroxymethyl)glutathione = glutathione + formaldehyde [RHEA:22488]
